One subsystem of Gut microbiome atlas model msp_0533, a genome-scale metabolic model of unclassified Roseburia (metagenomic species pangenome msp_0533): 10 reactions.
The model file names no subsystems; reactions are grouped by the subsystem or pathway that their identifiers have in BiGG, VMH, KEGG or MetaCyc, so a group may be only a fragment of its pathway.

1. ATP:4-amino-5-hydroxymethyl-2-methylpyrimidine 5-phosphotransferase, EC 2.7.1.49
   ATP + Toxopyrimidine → ADP + 4-Amino-5-phosphomethyl-2-methylpyrimidine  (cytosol)

2. ATP:4-amino-2-methyl-5-phosphomethylpyrimidine phosphotransferase, EC 2.7.4.7
   ATP + 4-Amino-5-phosphomethyl-2-methylpyrimidine ⇌ ADP + 4-Amino-2-methyl-5-diphosphomethylpyrimidine  (cytosol)

3. 2-Methyl-4-amino-5-hydroxymethylpyrimidine-diphosphate:4-methyl-5-, EC 2.5.1.3
   H+ + 4-Methyl-5--2-phosphoethyl-thiazole + 4-Amino-2-methyl-5-diphosphomethylpyrimidine ⇌ PPi + Thiamine phosphate  (cytosol)

4. thiamin phosphatase, extracellular, EC 3.1.3.-, 3.1.3.2
   H2O + Thiamine phosphate → Phosphate + H+ + Thiamin  (cytosol)

5. ATP:thiamin pyrophosphotransferase, EC 2.7.6.2
   ATP + Thiamin → AMP + TPP  (cytosol)

6. Thiamin diphosphate phosphohydrolase, EC 3.6.1.15
   H2O + TPP → Phosphate + H+ + Thiamine phosphate  (cytosol)

7. ATP:thiamin pyrophosphotransferase, EC 2.7.4.15, 2.7.6.2
   ATP + TPP ⇌ ADP + Thiamin triphosphate  (cytosol)

8. ATP:4-methyl-5-(2-hydroxyethyl)-thiazole 2-phosphotransferase, EC 2.7.1.50
   ATP + 4-Methyl-5--2-hydroxyethyl-thiazole → ADP + 4-Methyl-5--2-phosphoethyl-thiazole  (cytosol)

9. 1-Deoxy-D-xylulose-5-phosphate pyruvate-lyase (carboxylating), EC 2.2.1.7
   Pyruvate + H+ + Glyceraldehyde3-phosphate → CO2 + 1-deoxy-D-xylulose5-phosphate  (cytosol)

10. L-cysteine:[ThiI] sulfurtransferase, EC 2.8.1.7
   L-Cysteine + C15811 ⇌ L-Alanine + C15812  (cytosol)

Subsystem: Thiamine metabolism